Myo-inositol biosynthesis in Chytriomyces confervae

Class: Polyol metabolism. Proteins placed by automatic annotation (unreviewed entries).

Sub-pathway: myo-inositol from D-glucose 6-phosphate
Step 1 of 2: inositol-3-phosphate synthase (EC 5.5.1.4). Genes: INO1 (CcCBS67573_g00933, A0A507FSA3)
  D-glucose 6-phosphate = 1D-myo-inositol 3-phosphate [RHEA:10716]
Step 2 of 2: inositol-phosphate phosphatase (EC 3.1.3.25). Genes: CcCBS67573_g06840 (A0A507F1N3)
  a myo-inositol phosphate + H2O = myo-inositol + phosphate [RHEA:24056]
